Fatty acid metabolism in Poecilia formosa

Class: Lipid metabolism. Proteins placed by automatic annotation (unreviewed entries).

Member: palmitoyl-CoA hydrolase (EC 3.1.2.2). Genes: ENSPFOG00000013324.1 (A0A087Y6B9), ENSPFOG00000017983.1 (A0A087YJA2)
  hexadecanoyl-CoA + H2O = hexadecanoate + CoA + H(+) [RHEA:16645]
  tetradecanoyl-CoA + H2O = tetradecanoate + CoA + H(+) [RHEA:40119]
  dodecanoyl-CoA + H2O = dodecanoate + CoA + H(+) [RHEA:30135]
  butanoyl-CoA + H2O = butanoate + CoA + H(+) [RHEA:40111]
Other members. Genes: ENSPFOG00000003332.1 (A0A087XBY0), ENSPFOG00000023450.1 (A0A096M9J2)
